# FN1
Organism: Gallus gallus
Protein name: Fibronectin

Ligands in cell-cell communication lists:
1. TNC (Tenascin): listed by ConnectomeDB2025; inferred from the human pair; PMID 11731446